Urate degradation in Paraburkholderia caffeinitolerans

Class: Purine metabolism. Proteins placed by automatic annotation (unreviewed entries).

Sub-pathway: (S)-allantoin from urate
Step 3 of 3: 2-oxo-4-hydroxy-4-carboxy-5-ureidoimidazoline decarboxylase (EC 4.1.1.97). Genes: uao_1 (LMG28688_00522, A0A6J5FDR4), pucL (LMG28688_05329, A0A6J5GII6), uao_2 (LMG28688_07089, A0A6J5H1A5)
  5-hydroxy-2-oxo-4-ureido-2,5-dihydro-1H-imidazole-5-carboxylate + H(+) = (S)-allantoin + CO2 [RHEA:26301]
